CDP-diacylglycerol biosynthesis in Tindallia californiensis

Class: Phospholipid metabolism. Proteins placed by automatic annotation (unreviewed entries).

Sub-pathway: CDP-diacylglycerol from sn-glycerol 3-phosphate
Step 3 of 3: phosphatidate cytidylyltransferase (EC 2.7.7.41). Genes: SAMN05192546_105222 (A0A1H3NPH0)
  a 1,2-diacyl-sn-glycero-3-phosphate + CTP + H(+) = a CDP-1,2-diacyl-sn-glycerol + diphosphate [RHEA:16229]
